Organism: Halomonas aestuarii. Proteins placed by automatic annotation (unreviewed entries).

Sub-pathway: L-glutamate 5-semialdehyde from L-glutamate
Step 1 of 2: glutamate 5-kinase (EC 2.7.2.11). Genes: proB (BOX17_09360, A0A1J0VGK6)
  L-glutamate + ATP = L-glutamyl 5-phosphate + ADP [RHEA:14877]
Step 2 of 2: glutamate-5-semialdehyde dehydrogenase (EC 1.2.1.41). Genes: proA (BOX17_13835, A0A1J0VIU6)
  L-glutamate 5-semialdehyde + phosphate + NADP(+) = L-glutamyl 5-phosphate + NADPH + H(+) [RHEA:19541]

Sub-pathway: L-proline from L-glutamate 5-semialdehyde
Step 1 of 1: pyrroline-5-carboxylate reductase (EC 1.5.1.2). Genes: proC (BOX17_08790, A0A1J0VG91)
  L-proline + NAD(+) = (S)-1-pyrroline-5-carboxylate + NADH + 2 H(+) [RHEA:14105]
  L-proline + NADP(+) = (S)-1-pyrroline-5-carboxylate + NADPH + 2 H(+) [RHEA:14109]

Pathway: L-proline biosynthesis (amino-acid biosynthesis) in Halomonas aestuarii.
